Organism: Cenchrus purpureus
Source: MapMan bin assignment (PLAZA 5.0)

Genes assigned to this bin (12):
GWHGAORA001225, GWHGAORA004336, GWHGAORA004337, GWHGAORA004338, GWHGAORA004339, GWHGAORA013096, GWHGAORA033721, GWHGAORA039293, GWHGAORA039294, GWHGAORA041248, GWHGAORA043403, GWHGAORA056922

MapMan bin: Lipid metabolism > lipid degradation > fatty acid degradation > core beta-oxidation > acyl CoA oxidase (ACX)
Identifier: 5.7.3.2.1
Parent bin: Lipid metabolism > lipid degradation > fatty acid degradation > core beta-oxidation
